CLEC2A
Organism: Pan troglodytes

Ligands in cell-cell communication lists:
1. KLRF2: listed by ConnectomeDB2025; inferred from the human pair; PMID 20194751